(4Z,7Z,10Z,13Z,16Z)-docosapentaenoate biosynthesis (6-desaturase) in Fistulifera solaris
Subsystem of phaeogem Fistulifera solaris, a genome-scale metabolic model of Fistulifera solaris. It holds 7 reactions and 22 genes.

1. RXN-16113
   (3R,7Z,10Z,13Z,16Z)-3-hydroxydocosatetraenoyl-CoA => (2E,7Z,10Z,13Z,16Z)-docosapentaenoyl-CoA + H2O  (cytosol)
   Genes: FisN_5Lh369 and FisN_5Hh369

2. RXN-16114
   (2E,7Z,10Z,13Z,16Z)-docosapentaenoyl-CoA + NADPH + H+ => adrenoyl-CoA + NADP+  (cytosol)
   Genes: FisN_10Lh098 and FisN_10Hh098

3. RXN-17110
   (3R,9Z,12Z,15Z,18Z)-3-hydroxytetracosatetraenoyl-CoA => (2E,9Z,12Z,15Z,18Z)-tetracosapentaenoyl-CoA + H2O  (cytosol)
   Genes: FisN_5Lh369 and FisN_5Hh369

4. RXN-17111
   (2E,9Z,12Z,15Z,18Z)-tetracosapentaenoyl-CoA + NADPH + H+ => (9Z,12Z,15Z,18Z)-tetracosatetraenoyl-CoA + NADP+  (cytosol)
   Genes: FisN_10Lh098 and FisN_10Hh098

5. RXN-17113
   (6Z,9Z,12Z,15Z,18Z)-tetracosapentaenoyl-CoA + dioxygen => (2E,6Z,9Z,12Z,15Z,18Z)-tetracosahexaenoyl-CoA + hydrogen peroxide  (cytosol)
   Genes: (FisN_20Hh178 and FisN_20Lh178) or (FisN_16Hh070 and FisN_16Lh070) or (FisN_16Hh187 and FisN_16Lh187)

6. RXN-17114
   (2E,6Z,9Z,12Z,15Z,18Z)-tetracosahexaenoyl-CoA + H2O => (3S,6Z,9Z,12Z,15Z,18Z)-3-hydroxytetracosapentaenoyl-CoA  (cytosol)
   Genes: (FisN_1Lh045 and FisN_1Hh045) or (FisN_21Hh275 and FisN_21Lh275) or (FisN_10Hh167 and FisN_10Lh167) or (FisN_5Hh112 and FisN_5Lh112) or (FisN_8Hh286 and FisN_8Lh286)

7. rxn07743
   CoA + (6Z,9Z,12Z,15Z,18Z)-3-oxotetracosapentaenoyl-CoA => (4Z,7Z,10Z,13Z,16Z)-docosapentaenoyl-CoA + acetyl-CoA  (cytosol)
   Genes: (FisN_20Hh178 and FisN_20Lh178) or (FisN_10Hh167 and FisN_10Lh167) or (FisN_21Hh275 and FisN_21Lh275) or (FisN_26Hh168 and FisN_26Lh168)